# RNA biosynthesis > RNA polymerase II-dependent transcription > transcription initiation > TFIIa basal transcription factor heterodimer

Organism: Brachypodium distachyon
Source: MapMan bin assignment (PLAZA 5.0)

RNA biosynthesis > RNA polymerase II-dependent transcription > transcription initiation > TFIIa basal transcription factor heterodimer > large subunit (2):
- LOC100833815 (transcription initiation factor IIA subunit 1)
- LOC100827776 (transcription initiation factor IIA subunit 1)

RNA biosynthesis > RNA polymerase II-dependent transcription > transcription initiation > TFIIa basal transcription factor heterodimer > small subunit (2):
- LOC100828994 (transcription initiation factor IIA subunit 2)
- LOC100837665 (uncharacterized LOC100837665)

Identifier: 15.3.3.1
Parent bin: RNA biosynthesis > RNA polymerase II-dependent transcription > transcription initiation
Child terms with annotated genes: RNA biosynthesis > RNA polymerase II-dependent transcription > transcription initiation > TFIIa basal transcription factor heterodimer > large subunit (2); RNA biosynthesis > RNA polymerase II-dependent transcription > transcription initiation > TFIIa basal transcription factor heterodimer > small subunit (2)
